L-threonine biosynthesis in Eremomyces bilateralis CBS 781.70

Class: Amino-acid biosynthesis. Proteins placed by automatic annotation (unreviewed entries).

Sub-pathway: L-threonine from L-aspartate
Step 2 of 5: aspartate-semialdehyde dehydrogenase (EC 1.2.1.11). Genes: P152DRAFT_460991 (A0A6G1FVZ9)
  L-aspartate 4-semialdehyde + phosphate + NADP(+) = 4-phospho-L-aspartate + NADPH + H(+) [RHEA:24284]
Step 3 of 5: homoserine dehydrogenase (EC 1.1.1.3). Genes: P152DRAFT_473520 (A0A6G1G4Z6)
  L-homoserine + NADP(+) = L-aspartate 4-semialdehyde + NADPH + H(+) [RHEA:15761]
Step 4 of 5: homoserine kinase (EC 2.7.1.39). Genes: P152DRAFT_412146 (A0A6G1GAU2)
  L-homoserine + ATP = O-phospho-L-homoserine + ADP + H(+) [RHEA:13985]
